EMBL GEMs Hoeflea phototrophica DFL 43: Exchange and demand reactions
Organism: Hoeflea phototrophica DFL 43
148 reactions.

Boundary reactions, extracellular space, both ways: D-Glucose; H2O; 2',3'-Cyclic AMP; 2',3'-Cyclic CMP; 2',3'-Cyclic GMP; 2',3'-Cyclic UMP; H+; Bicarbonate; 2-Phosphoglycolate; 3,4-Dihydroxy-trans-cinnamate; L-Leucine; 3'-AMP; 3'-cmp; 3'-GMP; L-alanine-D-glutamate-meso-2,6-diaminoheptanedioate; 3'-UMP; 4-Aminobenzoate; 4-Hydroxybenzaldehyde; 4-Hydroxybenzoate; L-Alanine; Chloride; L-alanine-D-glutamate-meso-2,6-diaminoheptanedioate-D-alanine; 5-Methylthio-D-ribose; Dextrin; L-Arabinose; Acetoacetate; Acetaldehyde; Acetate; Choline; Phosphate; Adenosine; Ammonium; Acetamide; Agmatine; D-Alanine; L-Glutamine; Glycine; L-Threonine; Maltose; N-Acetyl-D-glucosamine(anhydrous)N-Acetylmuramic acid; D Arabinose; Fe3+; L-Lysine; L-Aspartate; Potassium; Methanol; Butanesulfonate; Butyrate (n-C4:0); Benzaldehyde; Calcium; Choline sulfate; Citrate; Magnesium; Mn2+; Co2+; Zinc; Succinate; Formate; Oxalate; CO2; Coenzyme A; Cu2+; Cyanate; O2; L-Glutamate; Cytidine; Diacetyl; Decanoate (n-C10:0); Dihydroxyacetone; Deoxyribose; D-Serine; D-Galacturonate; Ethanolamine; Ethanol; H2; Fe2+; Enterochelin; Fe-enterobactin; Ferulate; D-Fructose; Sn-Glycero-3-phosphocholine; D-Galactonate; D Galactarate; D-Galactarate; D-Glucuronate; Glycerol 3-phosphate; Glycine betaine; Glycerol 2-phosphate; Glycerol; Guanosine; Guanine; Hydrogen sulfide; L-Histidine; 4-Hydroxyphenylacetate; Hypoxanthine; Taurine; Isobutyrate; L-Isoleucine; KDO(2)-lipid IV(A); Lactose; D-Malate; Maltoheptaose; Mannotetraose; Two linked disacharide pentapeptide murein units (uncrosslinked, middle of chain); Two disacharide linked murein units, pentapeptide crosslinked tetrapeptide (A2pm->D-ala) (middle of chain); Three disacharide linked murein units (pentapeptide crosslinked tetrapeptide (A2pm->D-ala) tetrapeptide corsslinked tetrapeptide (A2pm->D-ala)) (middle of chain); Two disacharide linked murein units, tetrapeptide corsslinked tetrapeptide (A2pm->D-ala) (middle of chain); Three disacharide linked murein units (tetrapeptide crosslinked tetrapeptide (A2pm->D-ala) & tetrapeptide corsslinked tetrapeptide (A2pm->D-ala)) (middle of chain); Two linked disacharide pentapeptide and tetrapeptide murein units (uncrosslinked, middle of chain); Two linked disacharide tetrapeptide murein units (uncrosslinked, middle of chain); Two linked disacharide tetrapeptide and tripeptide murein units (uncrosslinked, middle of chain); Two linked disacharide pentapeptide and tripeptide murein units (uncrosslinked, middle of chain); Melibiose; L-Methionine; Molybdate; Methanesulfonate; Nitrite; Nitrate; Uridine; Undecaprenyl diphosphate galactose-rhamnose-mannose-abequose-acetyl; Octanoate (n-C8:0); Phenylacetic acid; (R)-Pantothenate; Propionate (n-C3:0); L-Prolinylglycine; Putrescine; Pyruvate; Sulfate; L-Valine; Raffinose; Ribitol; Spermidine; D-Ribose; Salmochelin-S4-Fe-III; Salmochelin-S4; D-Sorbitol; Sulfur; D-tartrate; Thiamin; Toluene; Trehalose; D-Xylose.

Boundary reactions, cytosol, leaves the system: 2-Octaprenyl-6-hydroxyphenol; 5'-deoxyribose; Bis-molybdopterin guanine dinucleotide; Heme O; Lipoate (protein bound); Siroheme.